Pyruvate fermentation to lactate in Clostridium tyrobutyricum DIVETGP

Class: Fermentation. Proteins placed by automatic annotation (unreviewed entries).

Sub-pathway: (S)-lactate from pyruvate
Step 1 of 1: L-lactate dehydrogenase (EC 1.1.1.27). Genes: ldh (CTDIVETGP_0621, W6N387), ldh (CTDIVETGP_1059, W6N6R2)
  (S)-lactate + NAD(+) = pyruvate + NADH + H(+) [RHEA:23444]
